Pyridoxal 5'-phosphate biosynthesis in Planococcus halotolerans

Class: Cofactor biosynthesis. Proteins placed by automatic annotation (unreviewed entries).

Member: pyridoxal 5'-phosphate synthase (glutamine hydrolyzing) (EC 4.3.3.6). Genes: pdxS (DP120_02030, A0A365L772)
  aldehydo-D-ribose 5-phosphate + D-glyceraldehyde 3-phosphate + L-glutamine = pyridoxal 5'-phosphate + L-glutamate + phosphate + 3 H2O + H(+) [RHEA:31507]
Member: pyridoxal 5'-phosphate synthase (glutamine hydrolyzing) (EC 4.3.3.6); glutaminase (EC 3.5.1.2). Genes: pdxT (DP120_02035, A0A365L6R2)
  aldehydo-D-ribose 5-phosphate + D-glyceraldehyde 3-phosphate + L-glutamine = pyridoxal 5'-phosphate + L-glutamate + phosphate + 3 H2O + H(+) [RHEA:31507]
  L-glutamine + H2O = L-glutamate + NH4(+) [RHEA:15889]
